# Ubiquinone and other terpenoid-quinone biosynthesis - Carettochelys insculpta (pitted-shelled turtle)
KEGG pathway ciz00130
Organism: Carettochelys insculpta (pitted-shelled turtle) (Eukaryotes > Animals > Reptiles > Testudines)
The steps and any description are KEGG's general ones. This genome's genes are matched to them by orthology.
Only part of this genome's gene assignments is listed here.
Class: Metabolism > Metabolism of cofactors and vitamins

## Ubiquinone biosynthesis, eukaryotes, 4-hydroxybenzoate + polyprenyl-PP => ubiquinone (module M00128, complete in this genome)
1. 4-Hydroxybenzoate + all-trans-Polyprenyl diphosphate => 4-Hydroxy-3-polyprenylbenzoate. all-trans-Polyprenyl diphosphate + 4-Hydroxybenzoate <=> 4-Hydroxy-3-polyprenylbenzoate + Diphosphate (R05000, EC 2.5.1.39). Catalysed by 4-hydroxybenzoate polyprenyltransferase: COQ2 (142012163).
2. 4-Hydroxy-3-polyprenylbenzoate => 3,4-Dihydroxy-5-polyprenylbenzoate. 4-Hydroxy-3-polyprenylbenzoate + 2 Reduced [2Fe-2S] ferredoxin + Oxygen + 2 H+ <=> 3,4-Dihydroxy-5-polyprenylbenzoate + 2 Oxidized [2Fe-2S] ferredoxin + H2O (R08770, EC 1.14.15.45). Catalysed by 4-hydroxy-3-polyprenylbenzoate 5-hydroxylase / 2-methoxy-6-polyprenylphenol 4-hydroxylase: COQ6 (142014356).
3. 3,4-Dihydroxy-5-polyprenylbenzoate => 3-Methoxy-4-hydroxy-5-polyprenylbenzoate. 3,4-Dihydroxy-5-polyprenylbenzoate + S-Adenosyl-L-methionine <=> 3-Methoxy-4-hydroxy-5-polyprenylbenzoate + S-Adenosyl-L-homocysteine (R08771, EC 2.1.1.114). Catalysed by polyprenyldihydroxybenzoate methyltransferase / 3-demethylubiquinol 3-O-methyltransferase: COQ3 (142011423).
4. 3-Methoxy-4-hydroxy-5-polyprenylbenzoate => 2-Polyprenyl-6-methoxyphenol. 3-Methoxy-4-hydroxy-5-polyprenylbenzoate <=> 2-Polyprenyl-6-methoxyphenol + CO2 (R08772, EC 4.1.1.130). Catalysed by 4-hydroxy-3-methoxy-5-polyprenylbenzoate decarboxylase: COQ4 (142023816).
5. 2-Polyprenyl-6-methoxyphenol => 2-Methoxy-6-all-trans-polyprenyl-1,4-benzoquinol. 2-Polyprenyl-6-methoxyphenol + 2 Reduced [2Fe-2S] ferredoxin + Oxygen + 2 H+ <=> 2-Methoxy-6-all-trans-polyprenyl-1,4-benzoquinol + 2 Oxidized [2Fe-2S] ferredoxin + H2O (R13426, EC 1.14.15.46). Catalysed by 4-hydroxy-3-polyprenylbenzoate 5-hydroxylase / 2-methoxy-6-polyprenylphenol 4-hydroxylase: COQ6.
6. 2-Methoxy-6-all-trans-polyprenyl-1,4-benzoquinol => 5-Methoxy-2-methyl-3-(all-trans-polyprenyl)benzene-1,4-diol. S-Adenosyl-L-methionine + 2-Methoxy-6-all-trans-polyprenyl-1,4-benzoquinol <=> S-Adenosyl-L-homocysteine + 5-Methoxy-2-methyl-3-(all-trans-polyprenyl)benzene-1,4-diol (R09737, EC 2.1.1.201). Catalysed by 2-methoxy-6-polyprenyl-1,4-benzoquinol methylase: COQ5 (142022548).
7. 5-Methoxy-2-methyl-3-(all-trans-polyprenyl)benzene-1,4-diol <=> 2-Polyprenyl-3-methyl-6-methoxy-1,4-benzoquinone. Reaction R13456.
8. 2-Polyprenyl-3-methyl-6-methoxy-1,4-benzoquinone => 2-Polyprenyl-3-methyl-5-hydroxy-6-methoxy-1,4-benzoquinone. 2-Polyprenyl-3-methyl-6-methoxy-1,4-benzoquinone + NADH + Oxygen <=> 2-Polyprenyl-3-methyl-5-hydroxy-6-methoxy-1,4-benzoquinone + NAD+ + H2O (R13408, EC 1.14.13.253). Catalysed by 3-demethoxyubiquinone 3-hydroxylase (NADH): COQ7 (142021564).
9. 2-Polyprenyl-3-methyl-5-hydroxy-6-methoxy-1,4-benzoquinone <=> Ubiquinone. 2-Polyprenyl-3-methyl-5-hydroxy-6-methoxy-1,4-benzoquinone + S-Adenosyl-L-methionine <=> Ubiquinone + S-Adenosyl-L-homocysteine (R08781, EC 2.1.1.64). Catalysed by polyprenyldihydroxybenzoate methyltransferase / 3-demethylubiquinol 3-O-methyltransferase: COQ3.

## Further reactions
  Phylloquinol => Vitamin K1 epoxide. Gla protein + Vitamin K1 epoxide + H2O <=> Gla protein precursor + Phylloquinol + CO2 + Oxygen (R05144, EC 4.1.1.90). Catalysed by vitamin K-dependent gamma-carboxylase: GGCX (142004350).
  Vitamin K1 epoxide => Phylloquinone. Phylloquinone + Oxidized dithiothreitol + H2O <=> Vitamin K1 epoxide + Dithiothreitol (R03511, EC 1.17.4.4). Catalysed by vitamin-K-epoxide reductase (warfarin-sensitive): VKORC1 (142015013), VKORC1L1 (142022942).
  Phylloquinone => Phylloquinol. Phylloquinone + NADH + H+ <=> Phylloquinol + NAD+ (R03816, EC 1.6.5.2). Catalysed by NAD(P)H dehydrogenase (quinone): NQO1 (142020452).
  Menaquinol => 2,3-Epoxymenaquinone. 2,3-Epoxymenaquinone + Gla protein + H2O <=> Menaquinol + Gla protein precursor + CO2 + Oxygen (R09991, EC 4.1.1.90). Catalysed by vitamin K-dependent gamma-carboxylase: GGCX.
  2,3-Epoxymenaquinone => Menaquinone. 2,3-Epoxymenaquinone + Dithiothreitol <=> Menaquinone + Oxidized dithiothreitol + H2O (R09992, EC 1.17.4.4). Catalysed by vitamin-K-epoxide reductase (warfarin-sensitive): VKORC1, VKORC1L1.
  Menaquinone => Menaquinol. Menaquinone + H+ + NADH <=> Menaquinol + NAD+ (R02964, EC 1.6.5.2). Catalysed by NAD(P)H dehydrogenase (quinone): NQO1.
  L-Tyrosine => 3-(4-Hydroxyphenyl)pyruvate. L-Tyrosine + 2-Oxoglutarate <=> 3-(4-Hydroxyphenyl)pyruvate + L-Glutamate (R00734, EC 2.6.1.5). Catalysed by tyrosine aminotransferase: TAT (142020748).
  3-(4-Hydroxyphenyl)pyruvate => Homogentisate. 3-(4-Hydroxyphenyl)pyruvate + Oxygen <=> Homogentisate + CO2 (R02521, EC 1.13.11.27). Catalysed by 4-hydroxyphenylpyruvate dioxygenase: HPD (142022769).
  2-Hexaprenyl-3-methyl-5-hydroxy-6-methoxy-1,4-benzoquinone => Ubiquinone. 2-Hexaprenyl-3-methyl-5-hydroxy-6-methoxy-1,4-benzoquinone + S-Adenosyl-L-methionine <=> Ubiquinone-6 + S-Adenosyl-L-homocysteine (R02175, EC 2.1.1.64). Catalysed by polyprenyldihydroxybenzoate methyltransferase / 3-demethylubiquinol 3-O-methyltransferase: COQ3.
  S-Adenosyl-L-methionine + 3-Demethylubiquinone-9 <=> S-Adenosyl-L-homocysteine + Ubiquinone-9 (R07235, EC 2.1.1.64). Catalysed by polyprenyldihydroxybenzoate methyltransferase / 3-demethylubiquinol 3-O-methyltransferase: COQ3.
  2-Polyprenyl-6-methoxyphenol + Oxygen <=> 2-Polyprenyl-6-methoxy-1,4-benzoquinone + H2O (R08773, EC 1.14.13.-). Catalysed by 4-hydroxy-3-polyprenylbenzoate 5-hydroxylase / 2-methoxy-6-polyprenylphenol 4-hydroxylase: COQ6.
  2-Polyprenyl-6-methoxy-1,4-benzoquinone + S-Adenosyl-L-methionine <=> 2-Polyprenyl-3-methyl-6-methoxy-1,4-benzoquinone + S-Adenosyl-L-homocysteine (R08774). Catalysed by 2-methoxy-6-polyprenyl-1,4-benzoquinol methylase: COQ5.

## Modules complete in this genome
  Ubiquinone biosynthesis, eukaryotes, 4-hydroxybenzoate + polyprenyl-PP => ubiquinone (M00128)
